OR13D1
Organism: Homo sapiens
Evidence: text mining, prediction, high-throughput screens or automatic expansion of pathway diagrams; not curated as such by hand
Identifier: Q8NGV5
Protein name: Olfactory receptor 13D1

Text-mined or predicted regulation:
- Transcription factors without a cited paper, each regulates transcription of OR13D1: CEBPA, CTCF [PAZAR, DoRothEA confidence D]

Intercellular roles and location: cell surface, intracellular, plasma membrane, receptor, transmembrane